Threonine biosynthesis in Citrifermentans bremense R4

Genome GCF_014218275.1 (Thermodesulfobacteriota); 2 of 3 orthologous groups present.

- SrkA, Homoserine kinase (COG2334; EC 2.7.1.39): GEOBRER4_RS00970 (WP_185243850.1, 328 aa)
- ThrC, Threonine synthase (COG0498; EC 4.2.3.1): GEOBRER4_RS14315 (WP_185242880.1, 458 aa)
Not found in this genome: ThrB (COG0083)
